AGORA2 Alistipes onderdonkii ERR1022348: Folate metabolism
Organism: Alistipes onderdonkii ERR1022348
19 reactions and 12 genes.

reaction | equation | compartment | EC | gene rule | PMID
alkaline phosphatase (Dihydroneopterin) | 7,8-dihydroneopterin 3-triphosphate(4-) + 3 H2O → Dihydroneopterin + 2 H+ + 3 phosphate | cytosol | 3.1.3.1 | ERR1022348.contigs.RAST.CDS.2860 or ERR1022348.contigs.RAST.CDS.1168 | -
dihydroneopterin aldolase | Dihydroneopterin → 2-Amino-4-hydroxy-6-hydroxymethyl-7,8-dihydropteridine + glycolaldehyde | cytosol | 4.1.2.25 | ERR1022348.contigs.RAST.CDS.1592 | -
dihydropteroate synthase | 2-Amino-4-hydroxy-6-hydroxymethyl-7,8-dihydropteridine + 4-Aminobenzoate → Dihydropteroate + H2O | cytosol | 2.5.1.15 | ERR1022348.contigs.RAST.CDS.445 | -
dihydrofolate synthase | ATP + Dihydropteroate + L-glutamate → ADP + 7,8-Dihydrofolate + H+ + phosphate | cytosol | 6.3.2.12 | ERR1022348.contigs.RAST.CDS.330 and ERR1022348.contigs.RAST.CDS.330 | -
dihydrofolate reductase | 7,8-Dihydrofolate + NADP+ ⇌ Folate + NADPH | cytosol | 1.5.1.3 | ERR1022348.contigs.RAST.CDS.2446 | -
Dihydrofolate Reductase | 7,8-Dihydrofolate + H+ + NADPH ⇌ NADP+ + 5,6,7,8-Tetrahydrofolate | cytosol | 1.5.1.3 | ERR1022348.contigs.RAST.CDS.2446 | -
TetrahydrofolateL-glutamate gamma-ligase (ADP-forming) | ATP + L-glutamate + 5,6,7,8-Tetrahydrofolate → ADP + H+ + phosphate + Tetrahydrofolyl-[Glu](2) | cytosol | 6.3.2.17 | ERR1022348.contigs.RAST.CDS.330 and ERR1022348.contigs.RAST.CDS.330 | -
Glutamate formiminotransferase (EC 2.1.2.5) @ Glutamate formyltransferase | 5-Formiminotetrahydrofolate + L-glutamate ⇌ N-Formimidoyl-L-glutamate + H+ + 5,6,7,8-Tetrahydrofolate | cytosol | 2.1.2.5 | ERR1022348.contigs.RAST.CDS.1707 | -
2-amino-4-hydroxy-6-hydroxymethyldihydropteridine diphosphokinase | 2-Amino-4-hydroxy-6-hydroxymethyl-7,8-dihydropteridine + ATP → 2-Amino-4-hydroxy-6-hydroxymethyl-7,8-dihydropteridine diphosphate + AMP + H+ | cytosol | 2.7.6.3 | ERR1022348.contigs.RAST.CDS.2085 | -
dihydropteroate synthase | 2-Amino-4-hydroxy-6-hydroxymethyl-7,8-dihydropteridine diphosphate + 4-Aminobenzoate → Dihydropteroate + Diphosphate | cytosol | 2.5.1.15 | ERR1022348.contigs.RAST.CDS.445 | -
5-Formethyltetrahydrofolate Cyclo-Ligase | 5-formyltetrahydrofolate(2-) + ATP → ADP + 5,10-Methenyltetrahydrofolate + phosphate | cytosol | 6.3.3.2 | ERR1022348.contigs.RAST.CDS.2415 | -
Methenyltetrahydrofolate Cyclohydrolase | H2O + 5,10-Methenyltetrahydrofolate ⇌ 10-Formyltetrahydrofolate + H+ | cytosol | 3.5.4.9 | ERR1022348.contigs.RAST.CDS.2744 and ERR1022348.contigs.RAST.CDS.2744 | -
Folylpolyglutamate Synthetase (10Fthf) | 10-Formyltetrahydrofolate + ATP + 4 L-glutamate → 10-formyltetrahydrofolate-[Glu](5) + ADP + 3 H2O + H+ + phosphate | cytosol | 6.3.2.17 | ERR1022348.contigs.RAST.CDS.330 and ERR1022348.contigs.RAST.CDS.330 | -
Methylenetetrahydrofolate Dehydrogenase (NADP) | 5,10-Methylenetetrahydrofolate + NADP+ ⇌ 5,10-Methenyltetrahydrofolate + NADPH | cytosol | 1.5.1.5 | ERR1022348.contigs.RAST.CDS.2744 and ERR1022348.contigs.RAST.CDS.2744 | -
methylenetetrahydrofolate reductase NADPH2 | 5-Methyltetrahydrofolate + NADP+ ⇌ 2 H+ + 5,10-Methylenetetrahydrofolate + NADPH | cytosol | 1.5.1.20 | ERR1022348.contigs.RAST.CDS.1182 | -
GTP 7, 8-8, 9-Dihydrolase | GTP + H2O → Formamidopyrimidine nucleoside triphosphate | cytosol | 3.5.4.16 | ERR1022348.contigs.RAST.CDS.2162 | -
Formamidopyrimidine Nucleoside Triphosphate 7, 8-8, 9-Dihydrolase | Formamidopyrimidine nucleoside triphosphate + H2O → 2,5-Diaminopyrimidine nucleoside triphosphate + Formate + H+ | cytosol | 3.5.4.16 | ERR1022348.contigs.RAST.CDS.2162 | -
GTP 7, 8-8, 9-Dihydrolase | 2,5-Diaminopyrimidine nucleoside triphosphate → 2,5-Diamino-6-(5-triphosphoryl-3,4-trihydroxy-2-oxopentyl)- amino-4-oxopyrimidine | cytosol | 3.5.4.16 | ERR1022348.contigs.RAST.CDS.2162 | -
2-Amino-4-Hydroxy-6- (Erythro-1, 2, 3-Trihydroxypropyl) Dihydropteridine Triphosphate 7, 8-8, 9-Dihydrolase | 7,8-dihydroneopterin 3-triphosphate(4-) + H2O → 2,5-Diamino-6-(5-triphosphoryl-3,4-trihydroxy-2-oxopentyl)- amino-4-oxopyrimidine | cytosol | 3.5.4.16 | ERR1022348.contigs.RAST.CDS.2162 | -